One subsystem of phaeogem Laminaria digitata MALE, a genome-scale metabolic model of Laminaria digitata: 6 reactions and 31 genes.

- L-aspartate + dioxygen → H+ + 2-iminosuccinate + hydrogen peroxide in the cytosol. L-aspartate oxidase, encoded by (L_digitata_M_contig143403_1_1 and L_digitata_M_contig95714_1_1 and L_digitata_M_contig150304_1_1 and L_digitata_M_contig38492_1_1) or (L_digitata_M_contig150304_1_1) or (L_digitata_M_contig143403_1_1).
- 2-iminosuccinate + glycerone phosphate → quinolinate + 2 H2O + phosphate in the cytosol. quinolinate synthase, encoded by (L_digitata_M_contig63345_1_1 and L_digitata_M_contig44798_1_1 and L_digitata_M_contig28271_1_1 and L_digitata_M_contig96480_1_1 and L_digitata_M_contig129431_1_1) or (L_digitata_M_contig63345_1_1) or (L_digitata_M_contig96480_1_1) or (L_digitata_M_contig28271_1_1 and L_digitata_M_contig129431_1_1 and L_digitata_M_contig96480_1_1 and L_digitata_M_contig44798_1_1) or (L_digitata_M_contig44798_1_1) or (L_digitata_M_contig28271_1_1) or (L_digitata_M_contig77310_1_1) or (L_digitata_M_contig83008_1_1 and L_digitata_M_contig75228_1_1) or (L_digitata_M_contig147581_1_1).
- 5-phospho-α-D-ribose 1-diphosphate + quinolinate + 2 H+ → β-nicotinate D-ribonucleotide + diphosphate + CO2 in the cytosol. Nicotinate-nucleotide:pyrophosphate phosphoribosyltransferase, encoded by (L_digitata_M_contig143403_1_1) or (L_digitata_M_contig8072_3_3) or (L_digitata_M_contig49681_2_1 and L_digitata_M_contig49681_1_1 and L_digitata_M_contig58081_1_1) or (L_digitata_M_contig26578_1_1) or (L_digitata_M_contig49681_2_1 and L_digitata_M_contig11799_1_2 and L_digitata_M_contig49681_1_1 and L_digitata_M_contig58081_1_1) or (L_digitata_M_contig94846_1_1) or (L_digitata_M_contig83008_2_1) or (L_digitata_M_contig120469_1_1).
- β-nicotinate D-ribonucleotide + ATP + H+ → nicotinate adenine dinucleotide + diphosphate in the cytosol. nicotinate-nucleotide adenylyltransferase, encoded by (L_digitata_M_contig617_1_1) or (L_digitata_M_contig644_1_1) or (L_digitata_M_contig38481_1_1) or (L_digitata_M_contig140916_2_1) or (L_digitata_M_contig94481_3_1).
- ATP + nicotinate adenine dinucleotide + L-glutamine + H2O → H+ + L-glutamate + AMP + diphosphate + NAD+ in the cytosol. Deamido-NAD+:L-glutamine amido-ligase (AMP-forming), encoded by (L_digitata_M_contig45890_1_1 and L_digitata_M_contig6811_3_1) or (L_digitata_M_contig45890_1_1) or (L_digitata_M_contig6811_3_1) or (L_digitata_M_contig42087_2_1 and L_digitata_M_contig43983_1_1).
- ammonium + ATP + nicotinate adenine dinucleotide → H+ + AMP + diphosphate + NAD+ in the cytosol. Deamino-NAD+:ammonia ligase (AMP-forming), encoded by (L_digitata_M_contig45890_1_1 and L_digitata_M_contig6811_3_1) or (L_digitata_M_contig45890_1_1) or (L_digitata_M_contig42087_2_1 and L_digitata_M_contig43983_1_1) or (L_digitata_M_contig6811_3_1).

Genes: L_digitata_M_contig143403_1_1, L_digitata_M_contig95714_1_1, L_digitata_M_contig150304_1_1, L_digitata_M_contig38492_1_1, L_digitata_M_contig45890_1_1, L_digitata_M_contig6811_3_1, L_digitata_M_contig42087_2_1, L_digitata_M_contig43983_1_1, L_digitata_M_contig617_1_1, L_digitata_M_contig644_1_1, L_digitata_M_contig38481_1_1, L_digitata_M_contig140916_2_1, L_digitata_M_contig94481_3_1, L_digitata_M_contig63345_1_1, L_digitata_M_contig44798_1_1, L_digitata_M_contig28271_1_1, L_digitata_M_contig96480_1_1, L_digitata_M_contig129431_1_1, L_digitata_M_contig77310_1_1, L_digitata_M_contig83008_1_1, L_digitata_M_contig75228_1_1, L_digitata_M_contig147581_1_1, L_digitata_M_contig8072_3_3, L_digitata_M_contig49681_2_1, L_digitata_M_contig49681_1_1, L_digitata_M_contig58081_1_1, L_digitata_M_contig26578_1_1, L_digitata_M_contig11799_1_2, L_digitata_M_contig94846_1_1, L_digitata_M_contig83008_2_1, L_digitata_M_contig120469_1_1

Subsystem: NAD de novo biosynthesis I (from aspartate)